Galactose metabolism in Effusibacillus lacus

Class: Carbohydrate metabolism. Proteins placed by automatic annotation (unreviewed entries).

Member: UDP-glucose 4-epimerase (EC 5.1.3.2). Genes: EFBL_0069 (A0A292YJ11)
  UDP-alpha-D-glucose = UDP-alpha-D-galactose [RHEA:22168]
